A KEGG organism pathway
Organism: Candidatus Beckwithbacteria bacterium GW2011_GWC1_49_16 (Prokaryotes > Bacteria > Bacteria incertae sedis > Bacteria candidate phyla)
The steps and any description are KEGG's general ones. This genome's genes are matched to them by orthology.

## Genes
- UY43_C0001G1032: DNA-directed RNA polymerase subunit beta, DNA-directed RNA polymerase subunit beta [K03043; EC 2.7.7.6]
- UY43_C0001G1031: DNA-directed RNA polymerase subunit beta', DNA-directed RNA polymerase subunit beta' [K03046; EC 2.7.7.6]
- rpoA (UY43_C0001G0992): DNA-directed RNA polymerase subunit alpha, DNA-directed RNA polymerase subunit alpha [K03040; EC 2.7.7.6]

The pathway described above: RNA polymerase - Candidatus Beckwithbacteria bacterium GW2011_GWC1_49_16
KEGG pathway mib03020
Class: Genetic Information Processing > Transcription
